MapMan bin: Cell wall organisation > hemicellulose > xylan > modification and degradation > glucuronoxylan 4-O-methyltransferase
Species: Spirodela polyrhiza
Database: MapMan bin assignment (PLAZA 5.0)
Identifier: 21.2.2.2.3
Parent bin: Cell wall organisation > hemicellulose > xylan > modification and degradation

Genes assigned to this bin (1):
- Spipo4G0078600
